Photosynthesis > photophosphorylation > cytochrome b6/f complex > apocytochrome f component PetA
Allium sativum, MapMan bin assignment (PLAZA 5.0)

Identifier: 1.1.2.1
Parent bin: Photosynthesis > photophosphorylation > cytochrome b6/f complex

Genes assigned to this bin (3):
- Asa0G03566
- Asa4G06156
- Asa7G02654
